Pathway: Motor proteins - Uloborus diversus
KEGG pathway udv04814
Organism: Uloborus diversus (Eukaryotes > Animals > other Arthropods > Chelicerates)
The steps and any description are KEGG's general ones. This genome's genes are matched to them by orthology.
Only part of this genome's gene assignments is listed here.
Class: Cellular Processes > Cell motility

[Genes]
129225557: dynactin 1 [K04648]
129227783: actin, clone 403 [K05692]
129220293: tubulin alpha-8 chain-like [K07374]
129232966: tubulin alpha chain, testis-specific-like [K07374]
129227854: tubulin beta chain-like [K07375]
ninaC (129222445): neither inactivation nor afterpotential protein C-like [K08834; EC 2.7.11.1]
129234547: LOW QUALITY PROTEIN: myosin heavy chain, non-muscle-like [K10352]
Myo31DF (129225047): unconventional myosin-Id-like [K10356]
didum (129219818): myosin V [K10357]
jar (129219293): myosin VI [K10358]
ck (129219396): myosin-VIIa-like [K10359]
Myo10A (129228703): myosin XV [K10361]
Mhcl (129224622): myosin XVIII [K10362]
cpa (129231385): F-actin-capping protein subunit alpha [K10364]
cpb (129230743): F-actin-capping protein subunit beta [K10365]
129229383: tropomyosin-like isoform X1 [K10373]
129225791: tubulin gamma [K10389]
129216350: tubulin delta [K10390]
129231712: tubulin epsilon [K10391]
unc-104 (129216245): kinesin family member 1 [K10392]
Klp10A (129229230): kinesin family member 2/24 [K10393]
Klp64D (129222847): kinesin-like protein KIF3A [K10394]
129225651: kinesin heavy chain-like [K10396; EC 5.6.1.3]
129229163: kinesin heavy chain-like [K10396; EC 5.6.1.3]
129233152: kinesin family member 11 [K10398]
129216149: carboxy-terminal kinesin 2-like [K10405; EC 5.6.1.4]
129219775: dynein axonemal heavy chain 8-like [K10408]
Dhc1 (129220057): dynein axonemal heavy chain 5-like [K10408]
129220726: dynein axonemal heavy chain 3-like [K10408]
Dhc36C (129225516): dynein axonemal heavy chain 7-like [K10408]
129229736: dynein axonemal heavy chain 2-like [K10408]
129230089: LOW QUALITY PROTEIN: dynein axonemal heavy chain 7-like [K10408]
Dhc93AB (129230164): dynein axonemal heavy chain 11-like [K10408]
129233467: dynein axonemal intermediate chain 1-like [K10409]
129217624: 33 kDa inner dynein arm light chain, axonemal-like isoform X1 [K10410]
129216312: dynein axonemal light chain 1-like [K10411]
129216313: dynein axonemal light chain 1-like [K10411]
129222638: dynein axonemal light chain 4-like [K10412]
Dhc64C (129220050): dynein cytoplasmic 1 heavy chain [K10413]
btv (129235279): LOW QUALITY PROTEIN: cytoplasmic dynein 2 heavy chain 1-like [K10414]
129220198: cytoplasmic dynein 2 light intermediate chain 1-like [K10417]
129225372: dynein light chain roadblock-type 2-like [K10419]
robl (129230705): dynein light chain roadblock-type 1-like [K10419]
Dlc90F (129215999): dynein light chain Tctex-type 1-like [K10420]
129233318: dynactin subunit 2-A-like [K10424]
DCTN3-p24 (129227745): dynactin 3 [K10425]
DCTN4-p62 (129220742): dynactin 4 [K10426]
DCTN5-p25 (129228092): dynactin 5 [K10427]
DCTN6-p27 (129219736): dynactin 6 [K10428]
129216767: dynein intermediate chain 3, ciliary-like [K11143]
129231296: troponin T-like [K12046]
Mlc-c (129234432): myosin light chain 6 [K12751]
hook (129230530): protein HOOK3 [K16536]
Arp1 (129227739): centractin [K16575]
Arp10 (129225829): actin-related protein 10 [K16576]
129233591: bicaudal D-related protein homolog [K16756]
pav (129228465): kinesin-like protein KIF23 [K17387]
Khc-73 (129221132): kinesin family member 13 [K17914]
129218388: kinesin-like protein KIF3B [K20196]
129228376: kinesin-like protein KIF17 [K20198]
129217666: kinesin-like protein KIF21A [K24185]
Kap3 (129229493): kinesin-associated protein 3-like [K25388]
129224776: kinesin family member 19 [K26157]
